A KEGG organism pathway
Organism: Cucumis melo (muskmelon) (Eukaryotes > Plants > Eudicots > Cucumber family)
Derived from the reference map by orthology, which does not show that the pathway is active here.

[Genes]
- 127148332: U1 spliceosomal RNA [K14276]
- 127151643: U1 spliceosomal RNA [K14276]
- 127144093: U1 spliceosomal RNA [K14276]
- 127150097: U1 spliceosomal RNA [K14276]
- 103492239: U1 spliceosomal RNA [K14276]
- 127144318: U2 spliceosomal RNA [K14277]
- 127144326: U2 spliceosomal RNA [K14277]
- 127144323: U2 spliceosomal RNA [K14277]
- 127149271: U2 spliceosomal RNA [K14277]
- 127145029: U2 spliceosomal RNA [K14277]
- 127144327: U4 spliceosomal RNA [K14278]
- 127148758: U4 spliceosomal RNA [K14278]
- 127151503: U5 spliceosomal RNA [K14279]
- 127149134: U6 spliceosomal RNA [K14280]
- 127144331: U6 spliceosomal RNA [K14280]
- 127150777: U6 spliceosomal RNA [K14280]
- 103494190: DEAD-box ATP-dependent RNA helicase 42 [K12811; EC 5.6.2.7]
- 103488306: DEAD-box ATP-dependent RNA helicase 15 isoform X2 [K12812; EC 5.6.2.7]
- 103494032: pre-mRNA-splicing factor ATP-dependent RNA helicase DEAH1 [K12813; EC 5.6.2.6]
- 103492599: pre-mRNA-splicing factor ATP-dependent RNA helicase DEAH7 isoform X1 [K12815; EC 5.6.2.6]
- 103489012: uncharacterized protein LOC103489012 isoform X1 [K12816]
- 103492665: uncharacterized protein LOC103492665 [K12817]
- 103501587: pre-mRNA-splicing factor ATP-dependent RNA helicase DEAH10 isoform X1 [K12818; EC 5.6.2.6]
- 103495726: probable pre-mRNA-splicing factor ATP-dependent RNA helicase DEAH5 isoform X1 [K12818; EC 5.6.2.6]
- 103487762: probable pre-mRNA-splicing factor ATP-dependent RNA helicase DEAH4 isoform X1 [K12818; EC 5.6.2.6]
- 103495752: ATP-dependent RNA helicase DEAH12, chloroplastic-like [K12818; EC 5.6.2.6]
- 103495367: pre-mRNA-splicing factor SLU7 [K12819]
- 103483592: pre-mRNA-splicing factor SLU7-like [K12819]
- 103492738: probable pre-mRNA-splicing factor ATP-dependent RNA helicase DEAH2 isoform X1 [K12820; EC 5.6.2.6]
- 103484284: uncharacterized protein LOC103484284 [K11086]
- 103495011: small nuclear ribonucleoprotein SmD1b [K11087]
- 103493191: uncharacterized protein LOC103493191 isoform X1 [K11096]
- 103493808: small nuclear ribonucleoprotein SmD3a [K11088]
- 103490154: uncharacterized protein LOC103490154 [K11097]
- 103494302: uncharacterized protein LOC103494302 isoform X2 [K11097]
- 103495148: small nuclear ribonucleoprotein E-like [K11097]
- 103501840: probable small nuclear ribonucleoprotein F [K11098]
- 103500906: probable small nuclear ribonucleoprotein G isoform X1 [K11099]
- 103485041: U1 small nuclear ribonucleoprotein 70 kDa [K11093]
- 103494765: U1 small nuclear ribonucleoprotein A [K11091]
- 103492724: U1 small nuclear ribonucleoprotein C [K11095]
- 103494828: pre-mRNA-processing protein 40A isoform X1 [K12821]
- 103493623: pre-mRNA-processing protein 40A [K12821]
- 103489014: RNA-binding motif protein 25 isoform X1 [K12822]
- 103502377: DEAD-box ATP-dependent RNA helicase 20 isoform X1 [K12823; EC 5.6.2.7]
- 103484188: DEAD-box ATP-dependent RNA helicase 46-like isoform X1 [K12823; EC 5.6.2.7]
- 103487108: DEAD-box ATP-dependent RNA helicase 46 [K12823; EC 5.6.2.7]
- 103490017: DEAD-box ATP-dependent RNA helicase 20 [K12823; EC 5.6.2.7]
- 103500614: pre-mRNA-processing protein 40C [K12824]
- 103497038: transcription initiation factor TFIID subunit 15b [K13098]
- 103498903: U2 small nuclear ribonucleoprotein A' [K11092]
- 103497024: U2 small nuclear ribonucleoprotein B'' 2-like [K11094]
- 103485445: probable splicing factor 3A subunit 1 isoform X1 [K12825]
- 103486522: uncharacterized protein LOC103486522 [K12826]
- 103504129: splicing factor SF3a60 homolog isoform X1 [K12827]
- 103501154: LOW QUALITY PROTEIN: uncharacterized protein LOC103501154 [K12828]
- 103485870: uncharacterized protein LOC103485870 [K12829]
- 103500181: spliceosome-associated protein 130 A [K12830]
- 103486735: pre-mRNA-splicing factor RSE1 isoform X1 [K12830]
- 103483958: uncharacterized protein LOC103483958 [K12831]
- 103498659: uncharacterized protein LOC103498659 isoform X1 [K12831]
- 103498657: uncharacterized protein LOC103498657 isoform X1 [K12831]
- 103483584: uncharacterized protein At4g14342-like isoform X1 [K12832]
- 103484426: uncharacterized protein At4g14342 [K12832]
- 103491466: splicing factor 3B subunit 6-like protein [K12833]
- 103497068: PHD finger-like domain-containing protein 5A [K12834]
- 103494724: DEAD-box ATP-dependent RNA helicase 24 [K12835; EC 5.6.2.7]
- 103500870: splicing factor U2af small subunit B-like [K12836]
- 103500459: splicing factor U2af small subunit B-like [K12836]
- 103493856: splicing factor U2af small subunit B-like [K12836]
- 103488581: splicing factor U2af large subunit A-like isoform X1 [K12837]
- 103499435: uncharacterized protein LOC103499435 [K12837]
- 103499374: uncharacterized protein LOC103499374 isoform X2 [K12839]
- 103484318: DNA-damage-repair/toleration protein DRT111, chloroplastic [K12840]
- 103488567: protein RRC1 [K12842]
- 103499918: sm-like protein LSM2 [K12621]
- 103497556: sm-like protein LSM2 isoform X1 [K12621]
- 103485621: sm-like protein LSM3B [K12622]
- 103500419: probable U6 snRNA-associated Sm-like protein LSm4 [K12623]
- 103494929: probable U6 snRNA-associated Sm-like protein LSm4 [K12623]
- 103494906: sm-like protein LSM5 isoform X2 [K12624]
- 103499106: sm-like protein LSM36B [K12625]
- 103504523: sm-like protein LSM7 isoform X1 [K12626]
- 103482675: sm-like protein LSM8 [K12627]
- 103500170: protein RDM16 isoform X1 [K12843]
- 103502534: U4/U6 small nuclear ribonucleoprotein PRP4-like protein [K12662]
- 103489527: peptidyl-prolyl cis-trans isomerase CYP22 isoform X2 [K09567; EC 5.2.1.8]
- 103489018: U4/U6 small nuclear ribonucleoprotein Prp31 homolog isoform X1 [K12844]
- 103497328: uncharacterized protein LOC103497328 [K12845]
- 103487460: uncharacterized protein LOC103487460 [K12845]
- 103494258: uncharacterized protein LOC103494258 [K12846]
- 103501728: uncharacterized protein LOC103501728 [K12847]
- 103498705: SART-1 family protein DOT2 [K11984]
- 103494358: uncharacterized protein LOC103494358 [K12848]
- 103494470: pre-mRNA-splicing factor 38 [K12849]
- 103501359: pre-mRNA splicing factor SR-like 1 isoform X1 [K12850]
- 103496558: 110 kDa U5 small nuclear ribonucleoprotein component CLO [K12852]
- 103484204: DExH-box ATP-dependent RNA helicase DExH12-like isoform X1 [K12854; EC 5.6.2.6]
- 103498810: protein STABILIZED1 [K12855]
- 103499807: pre-mRNA-processing-splicing factor 8A [K12856]
- 103488871: uncharacterized protein LOC103488871 [K12857]
- 103500123: DEAD-box ATP-dependent RNA helicase 21 [K12858; EC 5.6.2.7]
- 103497403: thioredoxin-like protein YLS8 [K12859]
- 103488767: thioredoxin-like protein YLS8 [K12859]
- 103483553: pre-mRNA-processing factor 19 [K10599; EC 2.3.2.27]
- 103499852: cell division cycle 5-like protein [K12860]
- 103494318: cell division cycle 5-like protein isoform X1 [K12860]
- 103500959: pre-mRNA-splicing factor SPF27 homolog [K12861]
- 103497843: protein pleiotropic regulatory locus 1 [K12862]
- 103491040: uncharacterized protein LOC103491040 [K12863]
- 103501377: uncharacterized protein LOC103501377 [K12864]
- 103496889: stromal 70 kDa heat shock-related protein, chloroplastic [K03283]
- 103490108: heat shock cognate 70 kDa protein 2 [K03283]
- 103492106: heat shock 70 kDa protein [K03283]
- 103498170: heat shock cognate 70 kDa protein 2-like [K03283]
- 103498164: heat shock cognate 70 kDa protein [K03283]
- 103500413: stromal 70 kDa heat shock-related protein, chloroplastic-like [K03283]
- 103486911: uncharacterized protein LOC103486911 isoform X1 [K12865]
- 103492552: SNW/SKI-interacting protein-like [K06063]
- 103498019: SNW/SKI-interacting protein-like [K06063]
- 103484548: uncharacterized protein LOC103484548 [K12867]
- 103497339: uncharacterized protein LOC103497339 [K12868]
- 103500640: uncharacterized protein LOC103500640 [K12869]
- 103499848: uncharacterized protein LOC103499848 [K12870]
- 103486634: peptidyl-prolyl cis-trans isomerase CYP18-2 [K12733; EC 5.2.1.8]
- 103482658: uncharacterized protein LOC103482658 [K12871]
- 103493581: zinc finger CCCH domain-containing protein 40-like [K12872]
- 103500879: protein BUD31 homolog 2 [K12873]
- 103500278: protein BUD31 homolog 1-like [K12873]
- 103489488: uncharacterized protein LOC103489488 [K12874]
- 103494402: uncharacterized protein LOC103494402 [K12875]
- 103500360: eukaryotic initiation factor 4A-3 [K13025; EC 5.6.2.7]
- 103492008: RNA-binding protein Y14 [K12876]
- 103483105: protein mago nashi homolog [K12877]
- 103499294: THO complex subunit 1 [K12878]
- 103504529: THO complex subunit 2 [K12879]
- 103491048: THO complex subunit 3 [K12880]
- 103490589: THO complex subunit 4A-like isoform X2 [K12881]
- 103496802: THO complex subunit 4D [K12881]
- 103497214: THO complex subunit 4A [K12881]
- 103492007: nuclear cap-binding protein subunit 1 isoform X1 [K12882]
- 103502423: nuclear cap-binding protein subunit 2 [K12883]
- 103501266: heterogeneous nuclear ribonucleoprotein 1 [K12741]
- 103491813: glycine-rich RNA-binding protein 3, mitochondrial-like [K12741]
- 103494399: RNA-binding protein P-like isoform X2 [K12741]
- 103497476: UBP1-associated protein 2A-like [K12741]
- 103486777: UBP1-associated protein 2C-like isoform X1 [K12741]
- 103494047: glycine-rich RNA-binding protein 2, mitochondrial [K12741]
- 103492928: UBP1-associated protein 2C [K12741]
- 107992116: heterogeneous nuclear ribonucleoprotein 1 [K12741]
- 103500720: heterogeneous nuclear ribonucleoprotein 1 isoform X1 [K12741]
- 103483084: serine/arginine-rich splicing factor SR34A [K12890]
- 103492811: serine/arginine-rich-splicing factor SR34-like isoform X1 [K12890]
- 103492152: serine/arginine-rich splicing factor SR30 isoform X1 [K12890]
- 103495427: serine/arginine-rich splicing factor SC35 isoform X1 [K12891]
- 103488401: serine/arginine-rich splicing factor SC35-like [K12891]
- 103483164: serine/arginine-rich splicing factor RS31 isoform X1 [K12893]
- 103491067: serine/arginine-rich splicing factor RS40-like isoform X1 [K12893]
- 103491066: serine/arginine-rich splicing factor RS40-like isoform X1 [K12893]
- 103503748: serine/arginine-rich splicing factor RSZ22A [K12896]
- 103489020: serine/arginine-rich splicing factor RSZ21 [K12896]
- 103488725: serine/arginine-rich splicing factor RS2Z32-like isoform X1 [K12896]
- 103485170: serine/arginine-rich splicing factor SR45a [K12897]
- 103500205: serine/arginine-rich SC35-like splicing factor SCL30 [K12900]
- 103483786: serine/arginine-rich SC35-like splicing factor SCL28 [K12900]
- 103491955: serine/arginine-rich SC35-like splicing factor SCL30A isoform X1 [K12900]
- 103486733: serine/arginine-rich SC35-like splicing factor SCL33 [K12900]

The pathway described above: Spliceosome - Cucumis melo (muskmelon)
KEGG pathway cmo03040
Class: Genetic Information Processing > Transcription

After transcription, eukaryotic mRNA precursors contain protein-coding exons and noncoding introns. In the following splicing, introns are excised and exons are joined by a macromolecular complex, the spliceosome. The standard spliceosome is made up of five small nuclear ribonucleoproteins (snRNPs), U1, U2, U4, U5, and U6 snRNPs, and several spliceosome-associated proteins (SAPs). Spliceosomes are not a simple stable complex, but a dynamic family of particles that assemble on the mRNA precursor and help fold it into a conformation that allows transesterification to proceed. Various spliceosome forms (e.g. A-, B- and C-complexes) have been identified.
